Halobaculum roseum CGMCC 1.15501

Carbohydrate-active enzymes of this genome, by CAZy family (locus or protein name [GenBank protein]).
Taxonomy ID: 2175149
Lineage: cellular organisms; Archaea; Methanobacteriati; Methanobacteriota; Stenosarchaea group; Halobacteria; Halobacteriales; Haloferacaceae; Halobaculum
Glycoside Hydrolases (GH) in 9 proteins; GlycosylTransferases (GT) in 24 proteins; Auxiliary Activitys (AA) in 1 proteins

GH13
  K6T36_17710 [QZY04505.1]
  K6T36_12600 [QZY02135.1]
  K6T36_03050 [QZY03181.1]
GH15
  K6T36_17715 [QZY04506.1]
GH15+GH15
  K6T36_03055 [QZY03182.1]
GH32
  K6T36_07515 [QZY03998.1]
GH68
  K6T36_07520 [QZY03999.1]
GH77
  K6T36_03035 (MalQ) [QZY03180.1]
GH176
  K6T36_02785 [QZY03133.1]
GT2
  K6T36_14775 [QZY02538.1]
  K6T36_14780 (AglJ) [QZY02539.1]
  K6T36_04520 [QZY03439.1]
  K6T36_17530 [QZY04473.1]
  K6T36_17320 [QZY04436.1]
  K6T36_10190 [QZY01700.1]
  K6T36_13990 [QZY02391.1]
  K6T36_13695 [QZY02336.1]
GT4
  K6T36_03495 [QZY03254.1]
  K6T36_04860 [QZY03504.1]
  K6T36_17370 [QZY04445.1]
  K6T36_08960 [QZY01473.1]
  K6T36_14725 [QZY02528.1]
  K6T36_03040 [QZY04034.1]
  K6T36_14700 [QZY02523.1]
  K6T36_03450 [QZY03245.1]
  K6T36_03425 [QZY03242.1]
  K6T36_04855 [QZY03503.1]
  K6T36_13310 [QZY02265.1]
  K6T36_14695 [QZY02522.1]
GT21
  K6T36_04770 [QZY03487.1]
GT66
  K6T36_14685 [QZY02520.1]
GT75
  K6T36_17485 [QZY04466.1]
GT81
  K6T36_14235 [QZY02436.1]
AA1
  K6T36_17560 (NirK) (fragment) [QZY04701.1]